Organism: Coffea canephora
Source: MapMan bin assignment (PLAZA 5.0)

Genes assigned to this bin (2):
- Cc06_g04730
- Cc02_g10540

MapMan bin: Phytohormone action > gibberellin > modification and degradation > gibberellin-A12 hydration enzyme (GAS2)
Identifier: 11.6.3.3
Parent bin: Phytohormone action > gibberellin > modification and degradation
